Gut microbiome atlas model msp_1094: Pentose phosphate pathway
Organism: unclassified Christensenellaceae-Catabacteriaceae (metagenomic species pangenome msp_1094)
13 reactions.
The model file names no subsystems; reactions are grouped by the subsystem or pathway that their identifiers have in BiGG, VMH, KEGG or MetaCyc, so a group may be only a fragment of its pathway.

1. ATP:D-ribose 5-phosphotransferase, EC 2.7.1.15
   ATP + D-Ribose → ADP + ribose-5-phosphate  (cytosol)

2. ATP:D-ribose-5-phosphate pyrophosphotransferase, EC 2.7.6.1
   ATP + ribose-5-phosphate → AMP + PRPP  (cytosol)

3. D-Ribose 1,5-phosphomutase, EC 5.4.2.2, 5.4.2.7
   Ribose 1-phosphate ⇌ ribose-5-phosphate  (cytosol)

4. beta-D-Glucose:NAD+ 1-oxoreductase, EC 1.1.1.47
   NAD + beta-D-Glucose ⇌ NADH + H+ + Gluconolactone  (cytosol)

5. beta-D-Glucose:NADP+ 1-oxoreductase, EC 1.1.1.47
   NADP + beta-D-Glucose ⇌ NADPH + H+ + Gluconolactone  (cytosol)

6. ATP:D-Gluconate 6-phosphotransferase, EC 2.7.1.12
   ATP + GLCN → ADP + 6-Phospho-D-gluconate  (cytosol)

7. 6-Phospho-D-gluconate:NADP+ 2-oxidoreductase (decarboxylating), EC 1.1.1.44
   NADP + 6-Phospho-D-gluconate ⇌ NADPH + CO2 + D-Ribulose5-phosphate  (cytosol)

8. D-Ribulose-5-phosphate 3-epimerase, EC 5.1.3.1
   D-Ribulose5-phosphate ⇌ D-Xylulose5-phosphate  (cytosol)

9. 2-Deoxy-D-ribose 1-phosphate 1,5-phosphomutase, EC 5.4.2.7
   deoxyribose-1-phosphate ⇌ deoxyribose-5-phosphate  (cytosol)

10. 2-Deoxy-D-ribose-5-phosphate acetaldehyde-lyase, EC 4.1.2.4
   deoxyribose-5-phosphate ⇌ Acetaldehyde + Glyceraldehyde3-phosphate  (cytosol)

11. Sedoheptulose-7-phosphate:D-glyceraldehyde-3-phosphate, EC 2.2.1.1
   Glyceraldehyde3-phosphate + Sedoheptulose7-phosphate → ribose-5-phosphate + D-Xylulose5-phosphate  (cytosol)

12. Sedoheptulose-7-phosphate:D-glyceraldehyde-3-phosphate, EC 2.2.1.2
   Glyceraldehyde3-phosphate + Sedoheptulose7-phosphate ⇌ D-fructose-6-phosphate + D-Erythrose4-phosphate  (cytosol)

13. Deoxyribokinase, EC 2.7.1.15
   ADP + deoxyribose-5-phosphate ⇌ ATP + Thyminose  (cytosol)